One subsystem of EMBL GEMs Devosia chinhatensis IPL18, a genome-scale metabolic model of Devosia chinhatensis IPL18: 3 reactions and 4 genes.
The model file names no subsystems; reactions are grouped by the subsystem or pathway that their identifiers have in BiGG, VMH, KEGG or MetaCyc, so a group may be only a fragment of its pathway.

reaction | equation | compartment | EC | gene rule | PMID
Glutamine synthetase | ATP + L-Glutamate + Ammonium → ADP + L-Glutamine + H+ + Phosphate | cytosol | 6.3.1.2 | WP_046104320.1 | -
Glutamate synthase (NADPH) | 2-Oxoglutarate + L-Glutamine + H+ + NADPH → 2 L-Glutamate + NADP+ | cytosol | 1.4.1.13 | WP_046105563.1 and WP_046105564.1 | -
Glutamate dehydrogenase  NAD | L-Glutamate + H2O + NAD+ → 2-Oxoglutarate + H+ + NADH + Ammonium | cytosol | 1.4.1.4 | WP_046103782.1 | -

Genes: WP_046104320.1, WP_046103782.1, WP_046105563.1, WP_046105564.1

Subsystem: Glutamate metabolism